# Ribosome - Defluviitoga tunisiensis
KEGG pathway dtn03010
Organism: Defluviitoga tunisiensis (Prokaryotes > Bacteria > Thermotogota > Defluviitoga)
Derived from the reference map by orthology, which does not show that the pathway is active here.
Class: Genetic Information Processing > Translation

[Genes]
* DTL3_0880: 16S ribosomal RNA [K01977]
* DTL3_1232: 16S ribosomal RNA [K01977]
* DTL3_1716: 16S ribosomal RNA [K01977]
* DTL3_0881: 23S ribosomal RNA [K01980]
* DTL3_1233: 23S ribosomal RNA [K01980]
* DTL3_1717: 23S ribosomal RNA [K01980]
* DTL3_0882: 5S ribosomal RNA [K01985]
* DTL3_1234: 5S ribosomal RNA [K01985]
* DTL3_1718: 5S ribosomal RNA [K01985]
* DTL3_1830: RNA-binding S1 domain-containing protein [K02945]
* rpsB (DTL3_1786): 30S ribosomal protein S2 [K02967]
* rpsC (DTL3_0163): 30S ribosomal protein S3 [K02982]
* rpsD (DTL3_0184): 30S ribosomal protein S4 [K02986]
* rpsE (DTL3_0174): 30S ribosomal protein S5 [K02988]
* rpsF (DTL3_0604): 30S ribosomal protein S6 [K02990]
* rpsG (DTL3_0153): 30S ribosomal protein S7 [K02992]
* rpsH (DTL3_0171): 30S ribosomal protein S8 [K02994]
* rpsI (DTL3_0148): 30S ribosomal protein S9 [K02996]
* DTL3_0156: 30S ribosomal protein S10 [K02946]
* rpsK (DTL3_0183): 30S ribosomal protein S11 [K02948]
* rpsL (DTL3_0152): 30S ribosomal protein S12 [K02950]
* rpsM (DTL3_0182): 30S ribosomal protein S13 [K02952]
* DTL3_0170: hypothetical protein [K02954]
* DTL3_0614: hypothetical protein [K02956]
* DTL3_0396: 30S ribosomal protein S16 [K02959]
* DTL3_0166: 30S ribosomal protein S17 [K02961]
* DTL3_0606: hypothetical protein [K02963]
* rpsS (DTL3_0161): 30S ribosomal protein S19 [K02965]
* DTL3_1620: hypothetical protein [K02968]
* rplA (DTL3_0355): 50S ribosomal protein L1 [K02863]
* rplB (DTL3_0160): 50S ribosomal protein L2 [K02886]
* rplC (DTL3_0157): 50S ribosomal protein L3 [K02906]
* rplD (DTL3_0158): 50S ribosomal protein L4 [K02926]
* rplE (DTL3_0169): 50S ribosomal protein L5 [K02931]
* rplF (DTL3_0172): 50S ribosomal protein L6 [K02933]
* rplI (DTL3_0607): 50S ribosomal protein L9 [K02939]
* rplJ (DTL3_0356): 50S ribosomal protein L10 [K02864]
* rplK (DTL3_0354): 50S ribosomal protein L11 [K02867]
* DTL3_0357: hypothetical protein [K02935]
* rplM (DTL3_0147): 50S ribosomal protein L13 [K02871]
* rplN (DTL3_0167): 50S ribosomal protein L14 [K02874]
* rplO (DTL3_0176): 50S ribosomal protein L15 [K02876]
* rplP (DTL3_0164): 50S ribosomal protein L16 [K02878]
* rplQ (DTL3_0186): 50S ribosomal protein L17 [K02879]
* DTL3_0173: 50S ribosomal protein L18 [K02881]
* rplS (DTL3_0391): 50S ribosomal protein L19 [K02884]
* DTL3_0550: 50S ribosomal protein L20 [K02887]
* DTL3_0143: hypothetical protein [K02888]
* rplV (DTL3_0162): 50S ribosomal protein L22 [K02890]
* DTL3_0159: hypothetical protein [K02892]
* DTL3_0168: 50S ribosomal protein L24 [K02895]
* DTL3_1710: ribosomal 5S rRNA E-loop binding protein Ctc/L25/TL5 [K02897]
* DTL3_0145: hypothetical protein [K02899]
* DTL3_1769: hypothetical protein [K02902]
* DTL3_0165: hypothetical protein [K02904]
* DTL3_0175: hypothetical protein [K02907]
* DTL3_0112: hypothetical protein [K02909]
* DTL3_1783: hypothetical protein [K02911]
* DTL3_0649: hypothetical protein [K02914]
* DTL3_0549: putative secreted protein [K02916]
* DTL3_0181: hypothetical protein [K02919]
